Fatty acid elongation - Megalopta genalis
KEGG pathway mgen00062
Organism: Megalopta genalis (Eukaryotes > Animals > Insects > Hymenoptera)
Genes are placed on KEGG's reference pathway by orthology. The organism may not use every step.
Class: Metabolism > Lipid metabolism

Fatty acid elongation in mitochondria (module M00085, complete in this genome)
(1) Acyl-CoA + Acetyl-CoA => 3-Oxoacyl-CoA. Acyl-CoA + Acetyl-CoA <=> CoA + 3-Oxoacyl-CoA (R00391, EC 2.3.1.16). Catalysed by acetyl-CoA acyltransferase 2: yip2 (117220134); acetyl-CoA acyltransferase: Mtpbeta (117220880).
(2) 3-Oxoacyl-CoA <=> (3S)-3-Hydroxyacyl-CoA. (3S)-3-Hydroxyacyl-CoA + NAD+ <=> 3-Oxoacyl-CoA + NADH + H+ (R01778, EC 1.1.1.211). Catalysed by enoyl-CoA hydratase / long-chain 3-hydroxyacyl-CoA dehydrogenase: Mtpalpha (117229783).
(3) (3S)-3-Hydroxyacyl-CoA <=> trans-2,3-Dehydroacyl-CoA. (3S)-3-Hydroxyacyl-CoA <=> trans-2,3-Dehydroacyl-CoA + H2O (R02685, EC 4.2.1.17). Catalysed by enoyl-CoA hydratase: Echs1 (117220912); enoyl-CoA hydratase / long-chain 3-hydroxyacyl-CoA dehydrogenase: Mtpalpha.
(4) trans-2,3-Dehydroacyl-CoA => Acyl-CoA. Acyl-CoA + NADP+ <=> trans-2,3-Dehydroacyl-CoA + NADPH + H+ (R07162, EC 1.3.1.38). Catalysed by mitochondrial enoyl-[acyl-carrier protein] reductase / trans-2-enoyl-CoA reductase: 117222915.
(5) From the substrate of step 1: Butanoyl-CoA + Acetyl-CoA => 3-Oxohexanoyl-CoA. Acetyl-CoA + Butanoyl-CoA <=> CoA + 3-Oxohexanoyl-CoA (R01177, EC 2.3.1.16). Catalysed by acetyl-CoA acyltransferase 2: yip2; acetyl-CoA acyltransferase: Mtpbeta.
(6) 3-Oxohexanoyl-CoA <=> (S)-Hydroxyhexanoyl-CoA. (S)-Hydroxyhexanoyl-CoA + NAD+ <=> 3-Oxohexanoyl-CoA + NADH + H+ (R04748, EC 1.1.1.211). Catalysed by enoyl-CoA hydratase / long-chain 3-hydroxyacyl-CoA dehydrogenase: Mtpalpha.
(7) (S)-Hydroxyhexanoyl-CoA <=> trans-Hex-2-enoyl-CoA. (S)-Hydroxyhexanoyl-CoA <=> trans-Hex-2-enoyl-CoA + H2O (R04749, EC 4.2.1.17). Catalysed by enoyl-CoA hydratase: Echs1; enoyl-CoA hydratase / long-chain 3-hydroxyacyl-CoA dehydrogenase: Mtpalpha.
(8) trans-Hex-2-enoyl-CoA => Hexanoyl-CoA. trans-Hex-2-enoyl-CoA + NADPH + H+ <=> Hexanoyl-CoA + NADP+ (R06985, EC 1.3.1.38). Catalysed by mitochondrial enoyl-[acyl-carrier protein] reductase / trans-2-enoyl-CoA reductase: 117222915.
(9) Hexanoyl-CoA + Acetyl-CoA => 3-Oxooctanoyl-CoA. Hexanoyl-CoA + Acetyl-CoA <=> CoA + 3-Oxooctanoyl-CoA (R04747, EC 2.3.1.16). Catalysed by acetyl-CoA acyltransferase 2: yip2; acetyl-CoA acyltransferase: Mtpbeta.
(10) 3-Oxooctanoyl-CoA <=> (S)-3-Hydroxyoctanoyl-CoA. (S)-3-Hydroxyoctanoyl-CoA + NAD+ <=> 3-Oxooctanoyl-CoA + NADH + H+ (R04745, EC 1.1.1.211). Catalysed by enoyl-CoA hydratase / long-chain 3-hydroxyacyl-CoA dehydrogenase: Mtpalpha.
(11) (S)-3-Hydroxyoctanoyl-CoA <=> trans-Oct-2-enoyl-CoA. (S)-3-Hydroxyoctanoyl-CoA <=> trans-Oct-2-enoyl-CoA + H2O (R04746, EC 4.2.1.17). Catalysed by enoyl-CoA hydratase: Echs1; enoyl-CoA hydratase / long-chain 3-hydroxyacyl-CoA dehydrogenase: Mtpalpha.
(12) trans-Oct-2-enoyl-CoA => Octanoyl-CoA. Octanoyl-CoA + NADP+ <=> trans-Oct-2-enoyl-CoA + NADPH + H+ (R03776, EC 1.3.1.38). Catalysed by mitochondrial enoyl-[acyl-carrier protein] reductase / trans-2-enoyl-CoA reductase: 117222915.
(13) Octanoyl-CoA + Acetyl-CoA => 3-Oxodecanoyl-CoA. Octanoyl-CoA + Acetyl-CoA <=> CoA + 3-Oxodecanoyl-CoA (R03778, EC 2.3.1.16). Catalysed by acetyl-CoA acyltransferase 2: yip2; acetyl-CoA acyltransferase: Mtpbeta.
(14) 3-Oxodecanoyl-CoA <=> (S)-Hydroxydecanoyl-CoA. (S)-Hydroxydecanoyl-CoA + NAD+ <=> 3-Oxodecanoyl-CoA + NADH + H+ (R04743, EC 1.1.1.211). Catalysed by enoyl-CoA hydratase / long-chain 3-hydroxyacyl-CoA dehydrogenase: Mtpalpha.
(15) (S)-Hydroxydecanoyl-CoA <=> trans-Dec-2-enoyl-CoA. (S)-Hydroxydecanoyl-CoA <=> trans-Dec-2-enoyl-CoA + H2O (R04744, EC 4.2.1.17). Catalysed by enoyl-CoA hydratase: Echs1; enoyl-CoA hydratase / long-chain 3-hydroxyacyl-CoA dehydrogenase: Mtpalpha.
(16) trans-Dec-2-enoyl-CoA => Decanoyl-CoA. Decanoyl-CoA + NADP+ <=> trans-Dec-2-enoyl-CoA + NADPH + H+ (R04753, EC 1.3.1.38). Catalysed by mitochondrial enoyl-[acyl-carrier protein] reductase / trans-2-enoyl-CoA reductase: 117222915.
(17) Decanoyl-CoA + Acetyl-CoA => 3-Oxododecanoyl-CoA. Decanoyl-CoA + Acetyl-CoA <=> CoA + 3-Oxododecanoyl-CoA (R04742, EC 2.3.1.16). Catalysed by acetyl-CoA acyltransferase 2: yip2; acetyl-CoA acyltransferase: Mtpbeta.
(18) 3-Oxododecanoyl-CoA <=> (S)-3-Hydroxydodecanoyl-CoA. (S)-3-Hydroxydodecanoyl-CoA + NAD+ <=> 3-Oxododecanoyl-CoA + NADH + H+ (R04741, EC 1.1.1.211). Catalysed by enoyl-CoA hydratase / long-chain 3-hydroxyacyl-CoA dehydrogenase: Mtpalpha.
(19) (S)-3-Hydroxydodecanoyl-CoA <=> 2-trans-Dodecenoyl-CoA. (S)-3-Hydroxydodecanoyl-CoA <=> 2-trans-Dodecenoyl-CoA + H2O (R04170, EC 4.2.1.17). Catalysed by enoyl-CoA hydratase: Echs1; enoyl-CoA hydratase / long-chain 3-hydroxyacyl-CoA dehydrogenase: Mtpalpha.
(20) 2-trans-Dodecenoyl-CoA => Lauroyl-CoA. Lauroyl-CoA + NADP+ <=> 2-trans-Dodecenoyl-CoA + NADPH + H+ (R03856, EC 1.3.1.38). Catalysed by mitochondrial enoyl-[acyl-carrier protein] reductase / trans-2-enoyl-CoA reductase: 117222915.
(21) Lauroyl-CoA + Acetyl-CoA => 3-Oxotetradecanoyl-CoA. Lauroyl-CoA + Acetyl-CoA <=> CoA + 3-Oxotetradecanoyl-CoA (R03858, EC 2.3.1.16). Catalysed by acetyl-CoA acyltransferase 2: yip2; acetyl-CoA acyltransferase: Mtpbeta.
(22) 3-Oxotetradecanoyl-CoA <=> (S)-3-Hydroxytetradecanoyl-CoA. (S)-3-Hydroxytetradecanoyl-CoA + NAD+ <=> 3-Oxotetradecanoyl-CoA + NADH (R04739, EC 1.1.1.211). Catalysed by enoyl-CoA hydratase / long-chain 3-hydroxyacyl-CoA dehydrogenase: Mtpalpha.
(23) (S)-3-Hydroxytetradecanoyl-CoA <=> trans-Tetradec-2-enoyl-CoA. (S)-3-Hydroxytetradecanoyl-CoA <=> trans-Tetradec-2-enoyl-CoA + H2O (R04740, EC 4.2.1.17). Catalysed by enoyl-CoA hydratase: Echs1; enoyl-CoA hydratase / long-chain 3-hydroxyacyl-CoA dehydrogenase: Mtpalpha.
(24) trans-Tetradec-2-enoyl-CoA => Tetradecanoyl-CoA. Tetradecanoyl-CoA + NADP+ <=> trans-Tetradec-2-enoyl-CoA + NADPH + H+ (R03989, EC 1.3.1.38). Catalysed by mitochondrial enoyl-[acyl-carrier protein] reductase / trans-2-enoyl-CoA reductase: 117222915.
(25) Tetradecanoyl-CoA + Acetyl-CoA => 3-Oxopalmitoyl-CoA. Tetradecanoyl-CoA + Acetyl-CoA <=> CoA + 3-Oxopalmitoyl-CoA (R03991, EC 2.3.1.16). Catalysed by acetyl-CoA acyltransferase 2: yip2; acetyl-CoA acyltransferase: Mtpbeta.
(26) 3-Oxopalmitoyl-CoA <=> (S)-3-Hydroxyhexadecanoyl-CoA. (S)-3-Hydroxyhexadecanoyl-CoA + NAD+ <=> 3-Oxopalmitoyl-CoA + NADH + H+ (R04737, EC 1.1.1.211). Catalysed by enoyl-CoA hydratase / long-chain 3-hydroxyacyl-CoA dehydrogenase: Mtpalpha.
(27) (S)-3-Hydroxyhexadecanoyl-CoA <=> trans-Hexadec-2-enoyl-CoA. (S)-3-Hydroxyhexadecanoyl-CoA <=> trans-Hexadec-2-enoyl-CoA + H2O (R04738, EC 4.2.1.17). Catalysed by enoyl-CoA hydratase: Echs1; enoyl-CoA hydratase / long-chain 3-hydroxyacyl-CoA dehydrogenase: Mtpalpha.
(28) trans-Hexadec-2-enoyl-CoA => Palmitoyl-CoA. Palmitoyl-CoA + NADP+ <=> trans-Hexadec-2-enoyl-CoA + NADPH + H+ (R01278, EC 1.3.1.38). Catalysed by mitochondrial enoyl-[acyl-carrier protein] reductase / trans-2-enoyl-CoA reductase: 117222915.

Further reactions
  Palmitoyl-CoA => Hexadecanoic acid. Palmitoyl-CoA + H2O <=> CoA + Hexadecanoic acid (R01274, EC 3.1.2.22). Catalysed by palmitoyl-protein thioesterase: Ppt2 (117224586), Ppt1 (117226553).
  Malonyl-CoA + Very-long-chain acyl-CoA => Very-long-chain 3-oxoacyl-CoA. Very-long-chain acyl-CoA + Malonyl-CoA <=> Very-long-chain 3-oxoacyl-CoA + CO2 + CoA (R10825, EC 2.3.1.199). Catalysed by elongation of very long chain fatty acids protein 6: 117222412; elongation of very long chain fatty acids protein 1: 117223955, 117223997; elongation of very long chain fatty acids protein 4: 117222472, 117222473, 117227910; elongation of very long chain fatty acids protein 7: 117220438, 117220490, 117225709.
  Very-long-chain 3-oxoacyl-CoA => Very-long-chain (3R)-3-hydroxyacyl-CoA. Very-long-chain (3R)-3-hydroxyacyl-CoA + NADP+ <=> Very-long-chain 3-oxoacyl-CoA + NADPH + H+ (R10826, EC 1.1.1.330). Catalysed by 17beta-estradiol 17-dehydrogenase / very-long-chain 3-oxoacyl-CoA reductase: 117221921, 117223596.
  Very-long-chain (3R)-3-hydroxyacyl-CoA => Very-long-chain trans-2,3-dehydroacyl-CoA. Very-long-chain (3R)-3-hydroxyacyl-CoA <=> Very-long-chain trans-2,3-dehydroacyl-CoA + H2O (R10827, EC 4.2.1.134). Catalysed by very-long-chain (3R)-3-hydroxyacyl-CoA dehydratase: Hacd2 (117220578), Hacd1 (117223346).
  Very-long-chain trans-2,3-dehydroacyl-CoA => Long-chain acyl-CoA. Very-long-chain acyl-CoA + NADP+ <=> Very-long-chain trans-2,3-dehydroacyl-CoA + NADPH + H+ (R10828, EC 1.3.1.93). Catalysed by very-long-chain enoyl-CoA reductase: 117218808.

Modules complete in this genome
  Fatty acid elongation in endoplasmic reticulum (M00415)
  Fatty acid elongation in mitochondria (M00085)
